AGORA2 Eubacterium pyruvativorans KHPC4: Glutathione metabolism
Organism: Eubacterium pyruvativorans KHPC4
3 reactions and 5 genes.

- L-cysteinylglycine + Water -> L-cysteine + Glycine in the cytosol. Alanyl Aminopeptidase (Cys-Gly) (EC 3.4.11.1, 3.4.11.2, 3.4.11.23, 3.4.13.-, 3.4.13.18), encoded by BM268_RS00585 or (BM268_RS07290 or BM268_RS01190) or BM268_RS02555. Rhea 28786; KEGG R00899; MetaNetX MNXR95828.
- 2 Reduced glutathione + Hydrogen peroxide -> Oxidized glutathione + 2 Water in the cytosol. Glutathione Peroxidase (EC 1.11.1.9), encoded by BM268_RS03820. MetaNetX MNXR2828.
- 2 Reduced glutathione + Nicotinamide adenine dinucleotide phosphate <-> Oxidized glutathione + proton + Nicotinamide adenine dinucleotide phosphate - reduced in the cytosol. glutathione disulfide reductase (EC 1.8.1.7), no gene assigned. MetaNetX MNXR2826.